Organism: Candidatus Accumulibacter phosphatis. Proteins placed by automatic annotation (unreviewed entries).

Sub-pathway: L-serine from 3-phospho-D-glycerate
Step 1 of 3: phosphoglycerate dehydrogenase (EC 1.1.1.95); 2-oxoglutarate reductase (EC 1.1.1.399). Genes: ACCUM_1142 (A0A5S4ESZ2)
  (2R)-3-phosphoglycerate + NAD(+) = 3-phosphooxypyruvate + NADH + H(+) [RHEA:12641]
  (R)-2-hydroxyglutarate + NAD(+) = 2-oxoglutarate + NADH + H(+) [RHEA:49612]
Step 2 of 3: phosphoserine transaminase (EC 2.6.1.52). Genes: ACCUM_1143 (A0A5S4FCJ7)
  O-phospho-L-serine + 2-oxoglutarate = 3-phosphooxypyruvate + L-glutamate [RHEA:14329]

Pathway: L-serine biosynthesis (amino-acid biosynthesis) in Candidatus Accumulibacter phosphatis.
